Pathway: Chlorocyclohexane and chlorobenzene degradation - Niallia circulans
KEGG pathway bcir00361
Organism: Niallia circulans (Prokaryotes > Bacteria > Bacilli > Niallia)
Genes are placed on KEGG's reference pathway by orthology. The organism may not use every step.
Class: Metabolism > Xenobiotics biodegradation and metabolism

Reactions:
  Chloroacetic acid => Glycolate. Chloroacetic acid + H2O <=> Glycolate + Hydrochloric acid (R05287, EC 3.8.1.2). Catalysed by 2-haloacid dehalogenase: C2I06_20200.
  4-Chlorocatechol => 5-Chloro-2-hydroxymuconic semialdehyde. 4-Chlorocatechol + Oxygen <=> 5-Chloro-2-hydroxymuconic semialdehyde (R05406, EC 1.13.11.2). Catalysed by catechol 2,3-dioxygenase: C2I06_21990.
